Selp
Organism: Rattus norvegicus (translated from human by orthology)
Evidence: text mining, prediction, high-throughput screens or automatic expansion of pathway diagrams; not curated as such by hand
Identifier: F1LNV1

Text-mined or predicted regulation:
A6J8V5 induces transcription of Selp [ExTRI; PMID 7559449, 9488441]
Sp1 (Transcription factor Sp1) induces transcription of Selp [ExTRI, GEREDB; PMID 9488441]
Transcription factors without a cited paper, each regulates transcription of Selp: A0A8I5ZMQ8, Gata2, Hnf4a, Spi1 [PAZAR, DoRothEA confidence D]; Clock [ReMap, DoRothEA confidence D]; Ets1 [ARACNe-GTEx, PAZAR, DoRothEA confidence D]